# Monobactam biosynthesis - Phaeobacter porticola
KEGG pathway php00261
Organism: Phaeobacter porticola (Prokaryotes > Bacteria > Alphaproteobacteria > Phaeobacter)
The steps and any description are KEGG's general ones. This genome's genes are matched to them by orthology.
Class: Metabolism > Biosynthesis of other secondary metabolites

Reactions
* L-Aspartate => 4-Phospho-L-aspartate. ATP + L-Aspartate <=> ADP + 4-Phospho-L-aspartate (R00480, EC 2.7.2.4). Catalysed by aspartate kinase: lysC (PhaeoP97_02220).
* Sulfate => Adenylyl sulfate. ATP + Sulfate <=> Diphosphate + Adenylyl sulfate (R00529, EC 2.7.7.4). Catalysed by sulfate adenylyltransferase: PhaeoP97_02351.
* Pyruvate + L-Aspartate 4-semialdehyde => (2S,4S)-4-Hydroxy-2,3,4,5-tetrahydrodipicolinate. L-Aspartate 4-semialdehyde + Pyruvate <=> (2S,4S)-4-Hydroxy-2,3,4,5-tetrahydrodipicolinate + H2O (R10147, EC 4.3.3.7). Catalysed by 4-hydroxy-tetrahydrodipicolinate synthase: dapA (PhaeoP97_00612), PhaeoP97_03806.
* (2S,4S)-4-Hydroxy-2,3,4,5-tetrahydrodipicolinate => 2,3,4,5-Tetrahydrodipicolinate. 2,3,4,5-Tetrahydrodipicolinate + NAD+ + H2O <=> (2S,4S)-4-Hydroxy-2,3,4,5-tetrahydrodipicolinate + NADH + H+ (R04198, EC 1.17.1.8). Catalysed by 4-hydroxy-tetrahydrodipicolinate reductase: dapB (PhaeoP97_03198).
* (2S,4S)-4-Hydroxy-2,3,4,5-tetrahydrodipicolinate => 2,3,4,5-Tetrahydrodipicolinate. 2,3,4,5-Tetrahydrodipicolinate + NADP+ + H2O <=> (2S,4S)-4-Hydroxy-2,3,4,5-tetrahydrodipicolinate + NADPH + H+ (R04199, EC 1.17.1.8). Catalysed by 4-hydroxy-tetrahydrodipicolinate reductase: dapB.

Other genes on the map
* asd (PhaeoP97_00135): aspartate-semialdehyde dehydrogenase Asd [K00133; EC 1.2.1.11]
